Organism: Oropetium thomaeum
Source: MapMan bin assignment (PLAZA 5.0)

Genes assigned to this bin (1):
- Ot_Chr1_g02472

MapMan bin: Coenzyme metabolism > molybdenum cofactor biosynthesis > molybdopterin biosynthesis > molybdopterin synthase complex > sulfur carrier component CNX7
Identifier: 7.1.2.2.2
Parent bin: Coenzyme metabolism > molybdenum cofactor biosynthesis > molybdopterin biosynthesis > molybdopterin synthase complex
